Pathway: One carbon pool by folate - Novosphingobium olei
KEGG pathway nol00670
Organism: Novosphingobium olei (Prokaryotes > Bacteria > Alphaproteobacteria > Novosphingobium)
The steps and any description are KEGG's general ones. This genome's genes are matched to them by orthology.
Only part of this genome's gene assignments is listed here.
Class: Metabolism > Metabolism of cofactors and vitamins

## C1-unit interconversion, prokaryotes (module M00140, partly present)
1) Tetrahydrofolate <=> 5,10-Methylenetetrahydrofolate. 5,10-Methylenetetrahydrofolate + Glycine + H2O <=> Tetrahydrofolate + L-Serine (R00945, EC 2.1.2.1). Catalysed by glycine hydroxymethyltransferase: NSDW_19350.
2) 5,10-Methylenetetrahydrofolate <=> 5,10-Methenyltetrahydrofolate. 5,10-Methylenetetrahydrofolate + NADP+ <=> 5,10-Methenyltetrahydrofolate + NADPH (R01220, EC 1.5.1.5). Catalysed by methylenetetrahydrofolate dehydrogenase (NADP+) / methenyltetrahydrofolate cyclohydrolase: folD (NSDW_00410).
3) 5,10-Methenyltetrahydrofolate <=> 10-Formyltetrahydrofolate. 5,10-Methenyltetrahydrofolate + H2O <=> 10-Formyltetrahydrofolate + H+ (R01655, EC 3.5.4.9). Catalysed by methylenetetrahydrofolate dehydrogenase (NADP+) / methenyltetrahydrofolate cyclohydrolase: folD.
4) 10-Formyltetrahydrofolate <=> Tetrahydrofolate. Reaction R00943.

## Methionine degradation (module M00035, partly present)
1) L-Methionine => S-Adenosyl-L-methionine. Orthophosphate + Diphosphate + S-Adenosyl-L-methionine <=> ATP + L-Methionine + H2O (R00177, EC 2.5.1.6). Catalysed by S-adenosylmethionine synthetase: metK (NSDW_35720).
2) S-Adenosyl-L-methionine => S-Adenosyl-L-homocysteine. Reaction R04858.
3) S-Adenosyl-L-homocysteine => L-Homocysteine. S-Adenosyl-L-homocysteine + H2O <=> Adenosine + L-Homocysteine (R00192, EC 3.13.2.1). Catalysed by adenosylhomocysteinase: ahcY (NSDW_11120).
4) L-Serine + L-Homocysteine => L-Cystathionine. Reaction R01290.

## Further reactions
- 5-Methyltetrahydrofolate <=> Tetrahydrofolate. 5-Methyltetrahydrofolate + L-Homocysteine <=> Tetrahydrofolate + L-Methionine (R00946, EC 2.1.1.13). Catalysed by 5-methyltetrahydrofolate--homocysteine methyltransferase: metH (NSDW_33460).
- Tetrahydrofolate <=> 5,10-Methylenetetrahydrofolate. [Protein]-S8-aminomethyldihydrolipoyllysine + Tetrahydrofolate <=> Dihydrolipoylprotein + 5,10-Methylenetetrahydrofolate + Ammonia (R04125, EC 2.1.2.10). Catalysed by glycine cleavage system T protein (aminomethyltransferase): gcvT (NSDW_13890).
- 5,10-Methylenetetrahydrofolate <=> Dihydrofolate. dUMP + 5,10-Methylenetetrahydrofolate <=> Dihydrofolate + dTMP (R02101, EC 2.1.1.45). Catalysed by thymidylate synthase: thyA (NSDW_12120).
- 5,10-Methylenetetrahydrofolate => 5-Methyltetrahydrofolate. 5-Methyltetrahydrofolate + NAD+ <=> 5,10-Methylenetetrahydrofolate + NADH + H+ (R07168, EC 1.5.1.54). Catalysed by methylenetetrahydrofolate reductase (NADH): metF (NSDW_33480).
- 5,10-Methenyltetrahydrofolate => Folinic acid. Folinic acid <=> 5,10-Methenyltetrahydrofolate + H2O (R02300, EC 2.1.2.10). Catalysed by glycine cleavage system T protein (aminomethyltransferase): gcvT.
- 5,10-Methenyltetrahydrofolate => Tetrahydrofolate. 5'-Phosphoribosylglycinamide + 5,10-Methenyltetrahydrofolate + H2O <=> 5'-Phosphoribosyl-N-formylglycinamide + Tetrahydrofolate (R04326, EC 2.1.2.2). Catalysed by phosphoribosylglycinamide formyltransferase 1: purN (NSDW_31300).
- 10-Formyltetrahydrofolate => Tetrahydrofolate. 10-Formyltetrahydrofolate + H2O <=> Formate + Tetrahydrofolate (R00944, EC 3.5.1.10). Catalysed by formyltetrahydrofolate deformylase: purU (NSDW_31540).
- 10-Formyltetrahydrofolate <=> Tetrahydrofolate. 10-Formyltetrahydrofolate + 5'-Phosphoribosylglycinamide <=> Tetrahydrofolate + 5'-Phosphoribosyl-N-formylglycinamide (R04325, EC 2.1.2.2). Catalysed by phosphoribosylglycinamide formyltransferase 1: purN.
- 10-Formyltetrahydrofolate <=> Tetrahydrofolate. 10-Formyltetrahydrofolate + 1-(5'-Phosphoribosyl)-5-amino-4-imidazolecarboxamide <=> Tetrahydrofolate + 1-(5'-Phosphoribosyl)-5-formamido-4-imidazolecarboxamide (R04560, EC 2.1.2.3). Catalysed by phosphoribosylaminoimidazolecarboxamide formyltransferase / IMP cyclohydrolase: purH (NSDW_34710).

## Other genes on the map
- gcvPA (NSDW_13910): glycine cleavage system P protein (glycine dehydrogenase) subunit 1 [K00282; EC 1.4.4.2]
- lpdA (NSDW_07920): dihydrolipoyl dehydrogenase [K00382; EC 1.8.1.4]
- lpdA (NSDW_12470): dihydrolipoyl dehydrogenase [K00382; EC 1.8.1.4]
- gcvH (NSDW_13900): glycine cleavage system H protein [K02437]
